DNA replication in Xylanimonas ulmi

Class: Genetic information processing. Proteins placed by automatic annotation (unreviewed entries).

Member: ribonucleoside-diphosphate reductase (EC 1.17.4.1). Genes: EV386_0356 (A0A4Q7LYX9), EV386_0355 (A0A4Q7LZT9)
  a 2'-deoxyribonucleoside 5'-diphosphate + [thioredoxin]-disulfide + H2O = a ribonucleoside 5'-diphosphate + [thioredoxin]-dithiol [RHEA:23252]
